One subsystem of EMBL GEMs Filimonas lacunae DSM 21054, a genome-scale metabolic model of Filimonas lacunae DSM 21054: 8 reactions and 7 genes.
The model file names no subsystems; reactions are grouped by the subsystem or pathway that their identifiers have in BiGG, VMH, KEGG or MetaCyc, so a group may be only a fragment of its pathway.

reaction | equation | compartment | EC | gene rule | PMID
Agmatine deaminase | Agmatine + H2O → H+ + Ammonium + N-Carbamoylputrescine | cytosol | 3.5.3.12 | WP_076378912.1 | -
N-carbamoylputrescine amidohydrolase | 2 H+ + 2 H2O + N-Carbamoylputrescine → Bicarbonate + Ammonium + Putrescine | cytosol | - | WP_076378914.1 | -
Allantoinase | Allantoin + H2O → Allantoate + H+ | cytosol | 3.5.2.5 | WP_076376315.1 or WP_076379644.1 | -
GLYCL 2 | CO2 + 5,10-Methylenetetrahydrofolate + Nicotinamide adenine dinucleotide - reduced + Ammonium → Glycine + Nicotinamide adenine dinucleotide + 5,6,7,8-Tetrahydrofolate | cytosol | 2.1.2.10 | WP_076376367.1 | -
Carboxylic acid dissociation | CO2 + H2O ⇌ Carbonic acid | cytosol | - | WP_076376243.1 | -
Ferredoxin-nitrate reductase | 2 H+ + Nitrate + 2 Reduced ferredoxin → H2O + Nitrite + 2 Oxidized ferredoxin | cytosol | 1.7.7.2 | WP_076380802.1 | -
Nitrite Reductase (Ubiquinole-8, periplasm) | 3 Ubiquinol-8 [cytosol] + 2 H+ [periplasm] + Nitrite [periplasm] → 3 Ubiquinone-8 [cytosol] + 2 H2O [periplasm] + Ammonium [periplasm] | several | - | - | -
Ureidoglycolate hydrolase | 2 H+ + H2O + (-)-Ureidoglycolate → CO2 + Glyoxylate + 2 Ammonium | cytosol | 3.5.3.19 | - | -

Subsystem: Nitrogen metabolism